IL-17 signaling pathway - Equus przewalskii (Przewalski's horse)
KEGG pathway epz04657
Organism: Equus przewalskii (Przewalski's horse) (Eukaryotes > Animals > Mammals > Perissodactyla)
Derived from the reference map by orthology, which does not show that the pathway is active here.
Class: Organismal Systems > Immune system

The interleukin 17 (IL-17) family, a subset of cytokines consisting of IL-17A-F, plays crucial roles in both acute and chronic inflammatory responses. IL-17A, the hallmark cytokine of the newly defined T helper 17 (TH17) cell subset, has important roles in protecting the host against extracellular pathogens, but also promotes inflammatory pathology in autoimmune disease, whereas IL-17F is mainly involved in mucosal host defense mechanisms. IL-17E (IL-25) is an amplifier of Th2 immune responses. IL-17C has biological functions similar to those of IL-17A. The functions of IL-17B and IL-17D remain largely elusive. The IL-17 family signals via their correspondent receptors and activates downstream pathways that include NF-kappaB, MAPKs and C/EBPs to induce the expression of antimicrobial peptides, cytokines and chemokines. The receptor proximal adaptor Act1 (an NF-kappaB activator 1) is considered as the master mediator in IL-17A signaling. It is likely that Act1 is a common signal adaptor also shared by other members mediated signalings in this family.

Interactions and regulation (reference wiring, genes placed by orthology)
Key: -> activation, -| inhibition, => induced expression, =| repressed expression, --- binding, -+- dissociation, ..> indirect effect, -/- lost interaction, ... state change.
IL25 -> the complex of IL17RA + IL17RB
the complex of IL17RA + IL17RB -> TRADD; the complex of TRAF6 + TRAF3IP2
TRADD -> FADD
FADD -> CASP3/CASP8
the complex of TRAF6 + TRAF3IP2 -> NFKB1/RELA; FOS group (FOS, FOSB, JUN, JUND, FOSL1) (indirect effect)
FOS group => IL4; IL5; IL13; CCL17; CCL11
NFKB1/RELA => IL4; IL5; IL13; CCL17; CCL11
TRAF3IP2 -> IL17A; IL17RA
IL17A -> the complex of IL17RA + IL17RC
the complex of IL17RA + IL17RC -> MAPK3/MAPK1; GSK3B (indirect effect)
the complex of IL17RA + IL17RC --- TRAF3IP2
TRAF3IP2 -> the complex of TRAF5 + TRAF2
TRAF3IP2 -> TRAF6 (ubiquitination)
TRAF6 -> the complex of MAP3K7 + TAB3 + TAB2; CEBPD/CEBPB
TRAF6 -> MAPK12 group (MAPK12, MAPK11, MAPK13, MAPK14, MAPK8, MAPK10, MAPK9, MAPK3, MAPK1, MAPK6, MAPK4, MAPK7, MAPK15) (indirect effect)
the complex of MAP3K7 + TAB3 + TAB2 -> the complex of IKBKB + CHUK + IKBKG (phosphorylation)
the complex of IKBKB + CHUK + IKBKG phosphorylates NFKBIA
MAPK12 group -> FOS group
FOS group => 103545812 [CXCL1_2_3]/103565789 [CXCL1_2_3]/103565792 [CXCL1_2_3]; CXCL6; CXCL8; CXCL10; 103543272 [CCL2]; 103544644 [CCL7]; CCL20; IL6; TNF; PTGS2; CSF3; CSF2; S100A7; LCN2; MMP1; MMP3; MMP9; MMP13
CEBPD/CEBPB => 103545812 [CXCL1_2_3]/103565789 [CXCL1_2_3]/103565792 [CXCL1_2_3]; CXCL6; CXCL8; CXCL10; 103543272 [CCL2]; 103544644 [CCL7]; CCL20; IL6; TNF; PTGS2; CSF3; CSF2; S100A7; LCN2; MMP1; MMP3; MMP9; MMP13
the complex of TRAF5 + TRAF2 -> ELAVL1
the complex of TRAF5 + TRAF2 -| SRSF1
GSK3B -| CEBPD/CEBPB (phosphorylation)
MAPK3/MAPK1 -| CEBPD/CEBPB (phosphorylation)
TRAF3 -| the complex of IL17RA + IL17RC
the complex of TNFAIP3 + ANAPC5 -| TRAF6
the complex of TNFAIP3 + ANAPC5 --- the complex of IL17RA + IL17RC
TBK1 -| TRAF3IP2 (phosphorylation)
NFKB1/RELA => 103545812 [CXCL1_2_3]/103565789 [CXCL1_2_3]/103565792 [CXCL1_2_3]; CXCL6; CXCL8; CXCL10; 103543272 [CCL2]; 103544644 [CCL7]; CCL20; IL6; TNF; PTGS2; CSF3; CSF2; S100A7; LCN2; MMP1; MMP3; MMP9; MMP13
NFKB1/RELA -+- NFKBIA
IL17F -> the complex of IL17RA + IL17RC
TRAF4 -| TRAF3IP2
IKBKE -> TRAF3IP2 (phosphorylation)
USP25 -| TRAF6; the complex of TRAF5 + TRAF2
IL17C -> the complex of IL17RA + IL17RE
the complex of IL17RA + IL17RE -> the complex of TRAF6 + TRAF3IP2
the complex of TRAF6 + TRAF3IP2 -> NFKB1/RELA; FOS group (indirect effect)
FOS group => IL1B/103545473 [IL1B]/139075665 [IL1B]; IFNG
NFKB1/RELA => IL1B/103545473 [IL1B]/139075665 [IL1B]; IFNG
IL17B -> IL17RB
IL17RB -> the complex of TRAF6 + TRAF3IP2
the complex of TRAF6 + TRAF3IP2 -> NFKB1/RELA; FOS group (indirect effect)

Genes
MMP1 (103552636): matrix metallopeptidase 1 [K01388; EC 3.4.24.7]
MMP3 (103552637): matrix metallopeptidase 3 [K01394; EC 3.4.24.17]
MMP9 (103551921): matrix metallopeptidase 9 [K01403; EC 3.4.24.35]
CASP3 (103549132): caspase 3 [K02187; EC 3.4.22.56]
FADD (103566999): Fas associated via death domain [K02373]
NFKB1 (103556719): nuclear factor kappa [K02580]
GSK3B (103547424): glycogen synthase kinase 3 beta [K03083; EC 2.7.11.26]
TNF (103562469): tumor necrosis factor [K03156]
TRADD (103542683): TNFRSF1A associated via death domain [K03171]
TRAF2 (103567822): TNF receptor associated factor 2 [K03173; EC 2.3.2.27]
TRAF3 (103563515): TNF receptor associated factor 3 [K03174]
TRAF6 (103560236): TNF receptor associated factor 6 [K03175; EC 2.3.2.27]
ANAPC5 (103541395): anaphase promoting complex subunit 5 [K03352]
HSP90AA1 (103556444): heat shock protein 90 alpha family class [K04079]
HSP90AB1 (103564893): heat shock protein 90 alpha family class [K04079]
MAPK3 (103547261): mitogen-activated protein kinase 3 [K04371; EC 2.7.11.24]
MAPK1 (103562408): mitogen-activated protein kinase 1 [K04371; EC 2.7.11.24]
FOS (103548618): Fos proto-oncogene, AP-1 transcription factor subunit [K04379]
CASP8 (103565685): caspase 8 [K04398; EC 3.4.22.61]
TAB2 (103548723): TGF-beta activated kinase 1/MAP3K7 binding protein 2 [K04404]
MAP3K7 (103548805): mitogen-activated protein kinase kinase kinase 7 [K04427; EC 2.7.11.25]
MAPK8 (103549414): mitogen-activated protein kinase 8 [K04440; EC 2.7.11.24]
MAPK10 (103553980): mitogen-activated protein kinase 10 [K04440; EC 2.7.11.24]
MAPK9 (103567629): mitogen-activated protein kinase 9 [K04440; EC 2.7.11.24]
MAPK12 (103559485): mitogen-activated protein kinase 12 [K04441; EC 2.7.11.24]
MAPK11 (103559491): mitogen-activated protein kinase 11 [K04441; EC 2.7.11.24]
MAPK13 (103563198): mitogen-activated protein kinase 13 [K04441; EC 2.7.11.24]
MAPK14 (103565534): mitogen-activated protein kinase 14 [K04441; EC 2.7.11.24]
JUN (139081876): transcription factor Jun [K04448]
JUND (103561548): transcription factor jun-D [K04449]
MAPK7 (103565868): mitogen-activated protein kinase 7 [K04464; EC 2.7.11.24]
CHUK (103567228): conserved helix-loop-helix ubiquitous kinase [K04467; EC 2.7.11.10]
FOSL1 (103560089): FOS like 1, AP-1 transcription factor subunit [K04502]
IL1B (103544835): interleukin 1 beta [K04519]
103545473: interleukin-1 beta-like [K04519]
139075665: interleukin-1 beta-like [K04519]
IFNG (103559339): interferon gamma [K04687]
NFKBIA (103546400): NFKB inhibitor alpha [K04734]
RELA (103543692): RELA proto-oncogene, NF-kB subunit [K04735]
IL17RA (103563811): interleukin 17 receptor [K05164]
IL17RB (103560752): interleukin 17 receptor [K05165]
IL17RC (103555388): interleukin 17 receptor [K05166]
IL17RE (103555378): interleukin 17 receptor E [K05168]
IL6 (103561141): interleukin 6 [K05405]
TBK1 (103557811): TANK binding kinase 1 [K05410; EC 2.7.11.10]
CSF3 (103550169): colony stimulating factor 3 [K05423]
CSF2 (103556575): colony stimulating factor 2 [K05427]
IL5 (103563197): interleukin 5 [K05428]
IL4 (103563367): interleukin 4 [K05430]
IL13 (103563182): interleukin 13 [K05435]
IL17A (103550834): interleukin 17A [K05489]
IL17B (103556288): interleukin 17B [K05490]
IL17C (103541978): interleukin 17C [K05491]
IL25 (103556759): interleukin 25 [K05493]
IL17F (103550833): interleukin 17F [K05494]
103545812: growth-regulated protein homolog gamma-like [K05505]
103565789: growth-regulated alpha protein-like [K05505]
103565792: uncharacterized LOC103565792 [K05505]
CXCL6 (103566767): C-X-C motif chemokine 6 [K05506]
103544644: C-C motif chemokine 7-like [K05509]
MAPK6 (103548458): mitogen-activated protein kinase 4/6 [K06855; EC 2.7.11.24]
MAPK4 (103564504): mitogen-activated protein kinase 4/6 [K06855; EC 2.7.11.24]
IKBKB (103562903): inhibitor of nuclear factor kappa [K07209; EC 2.7.11.10]
IKBKG (103543979): NF-kappa-B essential modulator-like [K07210]
IKBKE (103553835): inhibitor of nuclear factor kappa B kinase subunit epsilon [K07211; EC 2.7.11.10]
MMP13 (103561913): matrix metalloproteinase-13 (collagenase 3) [K07994; EC 3.4.24.-]
FOSB (103567008): FosB proto-oncogene, AP-1 transcription factor subunit [K09029]
HSP90B1 (103562002): heat shock protein 90 beta family member 1 [K09487]
TRAF4 (103555959): TNF receptor-associated factor 4 [K09848]
TRAF5 (103551972): TNF receptor associated factor 5 [K09849]
CXCL8 (103566768): C-X-C motif chemokine ligand 8 [K10030]
CEBPD (103556067): CCAAT/enhancer binding protein delta [K10048]
CEBPB (139078268): CCAAT/enhancer binding protein (C/EBP), beta [K10048]
USP25 (103540963): ubiquitin carboxyl-terminal hydrolase 25 [K11849; EC 3.4.19.12]
TNFAIP3 (103549048): TNF alpha induced protein 3 [K11859; EC 3.4.19.12]
PTGS2 (103547078): prostaglandin-endoperoxide synthase 2 [K11987; EC 1.14.99.1]
CXCL10 (103562216): C-X-C motif chemokine ligand 10 [K12671]
TAB3 (103565693): TGF-beta activated kinase 1/MAP3K7 binding protein 3 [K12793]
SRSF1 (103546333): serine and arginine rich splicing factor 1 [K12890]
ELAVL1 (103541497): ELAV like RNA binding protein 1 [K13088]
103543272: C-C motif chemokine 2 [K14624]
CCL20 (103546383): C-C motif chemokine ligand 20 [K14625]
CCL11 (103544971): C-C motif chemokine ligand 11 [K16597]
MAPK15 (139085297): mitogen-activated protein kinase 15 [K19603; EC 2.7.11.24]
CCL17 (103564971): C-C motif chemokine ligand 17 [K21083]
TRAF3IP2 (103547548): adaptor protein CIKS [K21124]
S100A7 (103566556): protein S100-A7 [K21126]
LCN2 (103550845): lipocalin 2 [K21129]
